NADH dehydrogenase in Guyparkeria halophila sp2

Genome GCF_009734265.1 (Gammaproteobacteria); 14 of 15 orthologous groups present.

- NuoB, NADH:ubiquinone oxidoreductase 20 kD subunit (chain B) or related Fe-S oxidoreductase (COG0377; EC 7.1.1.2): GM160_RS04780 (WP_058575719.1, 159 aa)
  a ubiquinone + NADH + 5 H(+)(in) = a ubiquinol + NAD(+) + 4 H(+)(out)
- NuoD, NADH:ubiquinone oxidoreductase 49 kD subunit (chain D) (COG0649; EC 7.1.1.2): GM160_RS04790 (WP_136866055.1, 417 aa)
  a ubiquinone + NADH + 5 H(+)(in) = a ubiquinol + NAD(+) + 4 H(+)(out)
- NuoK, NADH:ubiquinone oxidoreductase subunit 11 or 4L (chain K) (COG0713; EC 7.1.1.2): GM160_RS04825 (WP_058575727.1, 101 aa)
  a ubiquinone + NADH + 5 H(+)(in) = a ubiquinol + NAD(+) + 4 H(+)(out)
- NuoA, NADH:ubiquinone oxidoreductase subunit 3 (chain A) (COG0838; EC 7.1.1.2): GM160_RS04775 (WP_156573585.1, 118 aa)
  a ubiquinone + NADH + 5 H(+)(in) = a ubiquinol + NAD(+) + 4 H(+)(out)
- NuoJ, NADH:ubiquinone oxidoreductase subunit 6 (chain J) (COG0839; EC 7.1.1.2): GM160_RS04820 (WP_156573591.1, 218 aa)
  a ubiquinone + NADH + 5 H(+)(in) = a ubiquinol + NAD(+) + 4 H(+)(out)
- NuoC, NADH:ubiquinone oxidoreductase 27 kD subunit (chain C) (COG0852; EC 7.1.1.2): GM160_RS04785 (WP_136866054.1, 231 aa)
  a ubiquinone + NADH + 5 H(+)(in) = a ubiquinol + NAD(+) + 4 H(+)(out)
- NuoH, NADH:ubiquinone oxidoreductase subunit 1 (chain H) (COG1005; EC 7.1.1.2): GM160_RS04810 (WP_156575333.1, 339 aa)
  a ubiquinone + NADH + 5 H(+)(in) = a ubiquinol + NAD(+) + 4 H(+)(out)
- NuoN, NADH:ubiquinone oxidoreductase subunit 2 (chain N) (COG1007; EC 7.1.1.2): GM160_RS04840 (WP_136866062.1, 478 aa)
  a ubiquinone + NADH + 5 H(+)(in) = a ubiquinol + NAD(+) + 4 H(+)(out)
- NuoM, NADH:ubiquinone oxidoreductase subunit 4 (chain M) (COG1008; EC 7.1.1.2): GM160_RS04835 (WP_156573595.1, 506 aa)
  a ubiquinone + NADH + 5 H(+)(in) = a ubiquinol + NAD(+) + 4 H(+)(out)
- NuoL, Membrane H+-translocase/NADH:ubiquinone oxidoreductase subunit 5 (chain L)/Multisubunit Na+/H+ antiporter, MnhA subunit (COG1009; EC 7.1.1.2): GM160_RS03875 (WP_156573332.1, 560 aa), GM160_RS04590 (WP_156573540.1, 554 aa), GM160_RS04830 (WP_156573593.1, 653 aa), GM160_RS07500 (WP_156574287.1, 959 aa)
  a ubiquinone + NADH + 5 H(+)(in) = a ubiquinol + NAD(+) + 4 H(+)(out)
- NuoG, NADH dehydrogenase/NADH:ubiquinone oxidoreductase 75 kD subunit (chain G) (COG1034; EC 7.1.1.2): GM160_RS04805 (WP_156573589.1, 796 aa)
  a ubiquinone + NADH + 5 H(+)(in) = a ubiquinol + NAD(+) + 4 H(+)(out)
- NuoI, Formate hydrogenlyase subunit 6/NADH:ubiquinone oxidoreductase 23 kD subunit (chain I) (COG1143; EC 7.1.1.2): GM160_RS04815 (WP_136866059.1, 162 aa), GM160_RS06215 (WP_136866121.1, 82 aa)
  a ubiquinone + NADH + 5 H(+)(in) = a ubiquinol + NAD(+) + 4 H(+)(out)
- NuoF, NADH:ubiquinone oxidoreductase, NADH-binding 51 kD subunit (chain F) (COG1894; EC 7.1.1.2): GM160_RS04800 (WP_136866057.1, 435 aa)
  a ubiquinone + NADH + 5 H(+)(in) = a ubiquinol + NAD(+) + 4 H(+)(out)
- NuoE, NADH:ubiquinone oxidoreductase 24 kD subunit (chain E) (COG1905; EC 7.1.1.2): GM160_RS04795 (WP_156573587.1, 165 aa)
  a ubiquinone + NADH + 5 H(+)(in) = a ubiquinol + NAD(+) + 4 H(+)(out)
Not found in this genome: NDUFA12 (COG3761)
